# ABC transporters - Thiomicrospira aerophila
KEGG pathway tao02010
Organism: Thiomicrospira aerophila (Prokaryotes > Bacteria > other Gammaproteobacteria > Thiomicrospira)
Projected from a reference pathway through KEGG orthologs, so not all of it need apply to this organism.
Class: Environmental Information Processing > Membrane transport

The ATP-binding cassette (ABC) transporters form one of the largest known protein families, and are widespread in bacteria, archaea, and eukaryotes. They couple ATP hydrolysis to active transport of a wide variety of substrates such as ions, sugars, lipids, sterols, peptides, proteins, and drugs. The structure of a prokaryotic ABC transporter usually consists of three components; typically two integral membrane proteins each having six transmembrane segments, two peripheral proteins that bind and hydrolyze ATP, and a periplasmic (or lipoprotein) substrate-binding protein. Many of the genes for the three components form operons as in fact observed in many bacterial and archaeal genomes. On the other hand, in a typical eukaryotic ABC transporter, the membrane spanning protein and the ATP-binding protein are fused, forming a multi-domain protein with the membrane-spanning domain (MSD) and the nucleotide-binding domain (NBD).

[Interactions and regulation (reference wiring, genes placed by orthology)]
- Orthophosphate is linked to the complex of pstB + THIAE_02230 [pstA] + THIAE_02225 [pstC] + THIAE_02255 [pstS] (relation type not given).
- Nitrate/Nitrite/Cyanate is linked to the complex of THIAE_00905 [nrtC]/THIAE_05075 [nrtC] + THIAE_00910 [nrtB]/THIAE_05080 [nrtB] + THIAE_00915 [nrtA]/THIAE_05085 [nrtA] (relation type not given).
- Fe3+ is linked to the complex of THIAE_10565 [afuC] + THIAE_10555 [afuB] (relation type not given).
- Molybdate is linked to the complex of THIAE_07955 [modC] + THIAE_07950 [modB] + THIAE_07945 [modA] (relation type not given).
- Lipoprotein is linked to the complex of THIAE_03500 [lolD] + THIAE_03495 [lolC_E_F] (relation type not given).
- Lipopolysaccharide is linked to the complex of THIAE_07650 [lptB] + THIAE_09145 [lptG] + THIAE_09150 [lptF] (relation type not given).
- Phospholipid is linked to the complex of THIAE_07620 [mlaF] + THIAE_07615 [mlaE] + THIAE_07605 [mlaC] + THIAE_07610 [mlaD] + THIAE_07600 [mlaB] (relation type not given).
- Zinc cation is linked to the complex of THIAE_01145 [znuC] + znuB + THIAE_01150 [znuA] (relation type not given).
- Zinc cation/Manganese/Fe2+ is linked to the complex of THIAE_05655 [troB] + THIAE_05665 [troD] + THIAE_05660 [troC] + THIAE_05650 [troA] (relation type not given).

[Genes]
- THIAE_00915: nitrate ABC transporter substrate-binding protein [K15576]
- THIAE_05085: Bicarbonate-binding protein CmpA [K15576]
- THIAE_00910: nitrate ABC transporter permease [K15577]
- THIAE_05080: bicarbonate ABC transporter permease [K15577]
- THIAE_00905: nitrate ABC transporter ATPase [K15578; EC 7.3.2.4]
- THIAE_05075: nitrate ABC transporter ATP-binding protein [K15578; EC 7.3.2.4]
- THIAE_07945: molybdenum ABC transporter substrate-binding protein [K02020]
- THIAE_07950: molybdenum ABC transporter permease [K02018]
- THIAE_07955: molybdate ABC transporter ATP-binding protein [K02017; EC 7.3.2.5]
- THIAE_10560: iron deficiency-induced protein
- THIAE_10555: ABC transporter permease [K02011]
- THIAE_10565: ABC transporter [K02010; EC 7.2.2.7]
- THIAE_07605: toluene tolerance protein [K07323]
- THIAE_07610: organic solvent ABC transporter substrate-binding protein [K02067]
- THIAE_07615: ABC transporter permease [K02066]
- THIAE_07600: hypothetical protein [K07122]
- THIAE_07620: toluene ABC transporter ATP-binding protein [K02065]
- THIAE_02255: phosphate-binding protein [K02040]
- THIAE_02225: phosphate ABC transporter permease [K02037]
- THIAE_02230: phosphate ABC transporter permease [K02038]
- pstB (THIAE_02235): phosphate ABC transporter ATP-binding protein [K02036; EC 7.3.2.1]
- THIAE_01150: metal ABC transporter substrate-binding protein [K09815]
- znuB (THIAE_01140): zinc transporter [K09816]
- THIAE_01145: ABC transporter [K09817; EC 7.2.2.20]
- THIAE_05650: metal ABC transporter substrate-binding protein [K11707]
- THIAE_05660: ABC transporter permease [K11708]
- THIAE_05665: iron ABC transporter [K11709]
- THIAE_05655: peptide transporter [K11710; EC 7.2.2.5]
- THIAE_03495: cell division protein FtsX [K09808]
- THIAE_03500: ABC transporter ATP-binding protein [K09810; EC 7.6.2.-]
- THIAE_09150: permease [K07091]
- THIAE_09145: permease [K11720]
- THIAE_07650: lipopolysaccharide ABC transporter ATP-binding protein [K06861; EC 7.5.2.5]
- THIAE_04130: ABC transporter permease [K11085; EC 7.5.2.6]
- THIAE_00155: ABC transporter [K12541]
